Pathway: Arginine and proline metabolism - Levilactobacillus brevis ATCC 367
KEGG pathway lbr00330
Organism: Levilactobacillus brevis ATCC 367 (Prokaryotes > Bacteria > Bacilli > Levilactobacillus)
Derived from the reference map by orthology, which does not show that the pathway is active here.
Class: Metabolism > Amino acid metabolism

[Reactions]
(S)-1-Pyrroline-5-carboxylate <=> L-Proline. L-Proline + NADP+ <=> (S)-1-Pyrroline-5-carboxylate + NADPH + H+ (R01251, EC 1.5.1.2). Catalysed by pyrroline-5-carboxylate reductase: LVIS_0538.
(S)-1-Pyrroline-5-carboxylate <=> L-Proline. L-Proline + NAD+ <=> (S)-1-Pyrroline-5-carboxylate + NADH + H+ (R01248, EC 1.5.1.2). Catalysed by pyrroline-5-carboxylate reductase: LVIS_0538.
4-Guanidinobutanamide => 4-Guanidinobutanoate. 4-Guanidinobutanamide + H2O <=> 4-Guanidinobutanoate + Ammonia (R03180, EC 3.5.1.4). Catalysed by amidase: LVIS_1426.
Agmatine => N-Carbamoylputrescine. Agmatine + H2O <=> N-Carbamoylputrescine + Ammonia (R01416, EC 3.5.3.12). Catalysed by agmatine deiminase: LVIS_2206, LVIS_2208.
Creatinine => N-Methylhydantoin. Creatinine + H2O <=> N-Methylhydantoin + Ammonia (R02922, EC 3.5.4.21). Catalysed by cytosine/creatinine deaminase: LVIS_1932.
L-1-Pyrroline-3-hydroxy-5-carboxylate => Hydroxyproline. Hydroxyproline + NAD+ <=> L-1-Pyrroline-3-hydroxy-5-carboxylate + NADH + H+ (R03291, EC 1.5.1.2). Catalysed by pyrroline-5-carboxylate reductase: LVIS_0538.
L-1-Pyrroline-3-hydroxy-5-carboxylate => Hydroxyproline. Hydroxyproline + NADP+ <=> L-1-Pyrroline-3-hydroxy-5-carboxylate + NADPH + H+ (R03293, EC 1.5.1.2). Catalysed by pyrroline-5-carboxylate reductase: LVIS_0538.
Peptide => L-Proline. Peptide + H2O <=> L-Proline + Peptide (R00135, EC 3.4.11.5). Catalysed by proline iminopeptidase: LVIS_1783, LVIS_2232.
